# Lipid metabolism > phytosterol biosynthesis > phytosterol glycosylation

Organism: Musa acuminata
Source: MapMan bin assignment (PLAZA 5.0)

Lipid metabolism > phytosterol biosynthesis > phytosterol glycosylation > UDP-glucose:sterol glucosyltransferase (3):
Ma04_g36750, Ma05_g13080, Ma07_g03240

Identifier: 5.5.3
Parent bin: Lipid metabolism > phytosterol biosynthesis
Child terms with annotated genes: Lipid metabolism > phytosterol biosynthesis > phytosterol glycosylation > UDP-glucose:sterol glucosyltransferase (3)
